Cell wall biosynthesis in Bacteroides intestinalis 341 DSM 17393
Subsystem of AGORA2 Bacteroides intestinalis 341 DSM 17393, a genome-scale metabolic model of Bacteroides intestinalis 341 DSM 17393, version 2.01. It holds 30 reactions and 22 genes.

reaction | equation | compartment | EC | gene rule | PMID
AMAA: N-acetylmuramoyl-L-alanine amidase | N-Acetyl-D-muramoyl-L-alanine + H2O -> N-Acetyl-D-muramoate + L-alanine | cytosol | 3.5.1.28 | 471870.8.peg.1754 or 471870.8.peg.2196 or 471870.8.peg.2540 or 471870.8.peg.2911 | -
UAMAS: UDP-N-acetylmuramoyl-L-alanine synthetase | L-alanine + ATP + UDP-N-acetylmuramate -> ADP + H+ + phosphate + UDP-N-acetylmuramoyl-L-alanine | cytosol | 6.3.2.8 | 471870.8.peg.809 | -
UAMAGS: UDP-N-acetylmuramoyl-L-alanyl-D-glutamate synthetase | ATP + D-Glutamate + UDP-N-acetylmuramoyl-L-alanine -> ADP + H+ + phosphate + UDP-N-acetylmuramoyl-L-alanyl-D-glutamate | cytosol | 6.3.2.9 | 471870.8.peg.806 | -
UAAGDS: UDP-N-acetylmuramoyl-L-alanyl-D-glutamyl-meso-2,6-diaminopimelate synthetase | meso-2,6-Diaminoheptanedioate + ATP + UDP-N-acetylmuramoyl-L-alanyl-D-glutamate -> ADP + H+ + phosphate + UDP-N-acetylmuramoyl-L-alanyl-D-gamma-glutamyl-meso-2,6-diaminopimelate | cytosol | 6.3.2.13 | 471870.8.peg.804 | -
UGMDDS: UDP-N-acetylmuramoyl-L-alanyl-D-glutamyl-meso-2,6-diaminopimeloyl-D-alanyl-D-alanine synthetase | D-Alanyl-D-alanine + ATP + UDP-N-acetylmuramoyl-L-alanyl-D-gamma-glutamyl-meso-2,6-diaminopimelate -> ADP + H+ + phosphate + UDP-N-acetylmuramoyl-L-alanyl-D-glutamyl-meso-2,6-diaminopimeloyl-D-alanyl-D-alanine | cytosol | 6.3.2.15 | 471870.8.peg.4224 or 471870.8.peg.642 | -
PAPPT3: phospho-N-acetylmuramoyl-pentapeptide-transferase (meso-2,6-diaminopimelate) | Undecaprenyl phosphate + UDP-N-acetylmuramoyl-L-alanyl-D-glutamyl-meso-2,6-diaminopimeloyl-D-alanyl-D-alanine -> Undecaprenyl-diphospho-N-acetylmuramoyl-L-alanyl-D-glutamyl-meso-2,6-diaminopimeloyl-D-alanyl-D-alanine + UMP | cytosol | 2.7.8.13 | 471870.8.peg.805 | -
UAGPT3: UDP-N-acetylglucosamine-N-acetylmuramyl-(pentapeptide)pyrophosphoryl-undecaprenol N-acetylglucosamine transferase | UDP-N-acetyl-alpha-D-glucosamine(2-) + Undecaprenyl-diphospho-N-acetylmuramoyl-L-alanyl-D-glutamyl-meso-2,6-diaminopimeloyl-D-alanyl-D-alanine -> H+ + Undecaprenyl-diphospho-N-acetylmuramoyl-(N-acetylglucosamine)-L-ala-D-glu-meso-2,6-diaminopimeloyl-D-ala-D-ala + UDP | cytosol | 2.4.1.227 | 471870.8.peg.808 | -
GLNSP3: glutamine synthetase (uaagmda) | ATP + Ammonium + Undecaprenyl-diphospho-N-acetylmuramoyl-(N-acetylglucosamine)-L-ala-D-glu-meso-2,6-diaminopimeloyl-D-ala-D-ala -> ADP + H+ + phosphate + Undecaprenyl-diphospho-N-acetylmuramoyl-(N-acetylglucosamine)-L-alanyl-D-glutaminyl-meso-2,6-diaminopimeloyl-D-alanyl-D-alanine | cytosol | 6.3.1.2 | 471870.8.peg.3465 | -
PEPGLY: Peptidoglycan subunit synthesis | Peptidoglycan polymer (n-1 subunits) + H+ + Undecaprenyl-diphospho-N-acetylmuramoyl-(N-acetylglucosamine)-L-ala-D-glu-meso-2,6-diaminopimeloyl-D-ala-D-ala -> Peptidoglycan polymer (n subunits) + CO2 + Undecaprenyl diphosphate | cytosol | - | 471870.8.peg.2677 or 471870.8.peg.3966 | -
UDCPDP: undecaprenyl-diphosphatase | H2O + Undecaprenyl diphosphate -> H+ + phosphate + Undecaprenyl phosphate | cytosol | 3.6.1.27 | 471870.8.peg.967 | -
ACGAMT: UDP-N-acetylglucosamine:undecaprenylphosphate N-acetylglucosamine -1-phosphate transferase | UDP-N-acetyl-alpha-D-glucosamine(2-) + Undecaprenyl phosphate -> UMP + Undecaprenyl diphospho N-acetyl-glucosamine | cytosol | 2.7.8.33 | 471870.8.peg.2171 or 471870.8.peg.2502 or 471870.8.peg.2896 | -
PAPPT2: phospho-N-acetylmuramoyl-pentapeptide-transferase (gamma-glutamate) | UDP-N-acetylmuramoyl-L-alanyl-gamma-D-glutamyl-L-lysyl-D-alanyl-D-alanine + Undecaprenyl phosphate -> Undecaprenyl-diphospho-N-acetylmuramoyl-L-alanyl-gamma-D-glutamyl-L-lysyl-D-alanyl-D-alanine + UMP | cytosol | 2.7.8.13 | 471870.8.peg.805 | -
UAGPT2: UDP-N-acetylglucosamine-N-acetylmuramyl-(pentapeptide)pyrophosphoryl-undecaprenol N-acetylglucosamine transferase | Undecaprenyl-diphospho-N-acetylmuramoyl-L-alanyl-gamma-D-glutamyl-L-lysyl-D-alanyl-D-alanine + UDP-N-acetyl-alpha-D-glucosamine(2-) -> H+ + Undecaprenyl-diphospho-N-acetylmuramoyl-(N-acetylglucosamine)-L-alanyl-gamma-D-glutamyl-L-lysyl-D-alanyl-D-alanine + UDP | cytosol | 2.4.1.227 | 471870.8.peg.808 | -
GLNSP2: glutamine synthetase (uaaGgla) | ATP + Ammonium + Undecaprenyl-diphospho-N-acetylmuramoyl-(N-acetylglucosamine)-L-alanyl-gamma-D-glutamyl-L-lysyl-D-alanyl-D-alanine -> ADP + H+ + phosphate + Undecaprenyl-diphospho-N-acetylmuramoyl-(N-acetylglucosamine)-L-alanyl-D-isoglutaminyl-L-lysyl-D-alanyl-D-alanine | cytosol | 6.3.1.2 | 471870.8.peg.3465 | -
G1PACT: glucosamine-1-phosphate N-acetyltransferase | Acetyl-CoA + D-Glucosamine 1-phosphate -> N-Acetyl-D-glucosamine 1-phosphate + CoA + H+ | cytosol | 2.3.1.157 | - | -
GLNSP1: glutamine synthetase (uaaAgld) | ATP + Ammonium + Undecaprenyl-diphospho-N-acetylmuramoyl-(N-acetylglucosamine)-L-alanyl-D-glutamyl-L-lysyl-D-alanyl-D-alanine -> ADP + H+ + phosphate + Undecaprenyl-diphospho-N-acetylmuramoyl-(N-acetylglucosamine)-L-alanyl-D-glutaminyl-L-lysyl-D-alanyl-D-alanine | cytosol | 6.3.1.2 | 471870.8.peg.3465 | -
PGAMT: phosphoglucosamine mutase | D-Glucosamine 1-phosphate <-> D-Glucosamine 6-phosphate | cytosol | 5.4.2.10 | 471870.8.182_3.peg | -
TDPDRE: DTDP-4-Dehydrorhamnose 3, 5-Epimerase | dTDP-4-dehydro-6-deoxy-alpha-D-glucose(2-) -> dTDP-4-dehydro-6-deoxy-L-mannose(2-) | cytosol | 5.1.3.13 | 471870.8.peg.1934 | -
TECA5S140: myristoyl-lipoteichoic acid synthesis (n=24), linked, N-acetylglucosamine substituted | Myristoyllipoteichoic acid (n=24), linked, unsubstituted + 24 UDP-N-acetyl-alpha-D-glucosamine(2-) <-> 24 H+ + Myristoyllipoteichoic acid (n=24), linked, N-acetyl-D-glucosamine + 24 UDP | cytosol | 2.7.8.- | 471870.8.peg.2171 or 471870.8.peg.2502 or 471870.8.peg.2896 | -
TECA5S160: palmitoyl-lipoteichoic acid synthesis (n=24), linked, N-acetylglucosamine substituted | Palmitoyllipoteichoic acid (n=24), linked, unsubstituted + 24 UDP-N-acetyl-alpha-D-glucosamine(2-) <-> 24 H+ + Palmitoyllipoteichoic acid (n=24), linked, N-acetyl-D-glucosamine + 24 UDP | cytosol | 2.7.8.- | 471870.8.peg.2171 or 471870.8.peg.2502 or 471870.8.peg.2896 | -
TECA5S180: stearoyl-lipoteichoic acid synthesis (n=24), linked, N-acetylglucosamine substituted | Stearoyllipoteichoic acid (n=24), linked, unsubstituted + 24 UDP-N-acetyl-alpha-D-glucosamine(2-) <-> 24 H+ + Stearoyllipoteichoic acid (n=24), linked, N-acetyl-D-glucosamine + 24 UDP | cytosol | 2.7.8.- | 471870.8.peg.2171 or 471870.8.peg.2502 or 471870.8.peg.2896 | -
TECA5SAI15: anteisopentadecanoyl-lipoteichoic acid synthesis (n=24), linked, N-acetylglucosamine substituted | Anteisopentadecanoyllipoteichoic acid (n=24), linked, unsubstituted + 24 UDP-N-acetyl-alpha-D-glucosamine(2-) <-> Anteisopentadecanoyllipoteichoic acid (n=24), linked, N-acetyl-D-glucosamine + 24 H+ + 24 UDP | cytosol | 2.7.8.- | 471870.8.peg.2171 or 471870.8.peg.2502 or 471870.8.peg.2896 | -
TECA5SAI17: anteisoheptadecanoyl-lipoteichoic acid synthesis (n=24), linked, N-acetylglucosamine substituted | Anteisoheptadecanoyllipoteichoic acid (n=24), linked, unsubstituted + 24 UDP-N-acetyl-alpha-D-glucosamine(2-) <-> Anteisoheptadecanoyllipoteichoic acid (n=24), linked, N-acetyl-D-glucosamine + 24 H+ + 24 UDP | cytosol | 2.7.8.- | 471870.8.peg.2171 or 471870.8.peg.2502 or 471870.8.peg.2896 | -
TECA5SI14: isotetradecanoyl-lipoteichoic acid synthesis (n=24), linked, N-acetylglucosamine substituted | Isotetradecanoyllipoteichoic acid (n=24), linked, unsubstituted + 24 UDP-N-acetyl-alpha-D-glucosamine(2-) <-> 24 H+ + Isotetradecanoyllipoteichoic acid (n=24), linked, N-acetyl-D-glucosamine + 24 UDP | cytosol | 2.7.8.- | 471870.8.peg.2171 or 471870.8.peg.2502 or 471870.8.peg.2896 | -
TECA5SI15: isopentadecanoyl-lipoteichoic acid synthesis (n=24), linked, N-acetylglucosamine substituted | Isopentadecanoyllipoteichoic acid (n=24), linked, unsubstituted + 24 UDP-N-acetyl-alpha-D-glucosamine(2-) <-> 24 H+ + Isopentadecanoyllipoteichoic acid (n=24), linked, N-acetyl-D-glucosamine + 24 UDP | cytosol | 2.7.8.- | 471870.8.peg.2171 or 471870.8.peg.2502 or 471870.8.peg.2896 | -
TECA5SI16: isohexadecanoyl-lipoteichoic acid synthesis (n=24), linked, N-acetylglucosamine substituted | Isohexadecanoyllipoteichoic acid (n=24), linked, unsubstituted + 24 UDP-N-acetyl-alpha-D-glucosamine(2-) <-> 24 H+ + Isohexadecanoyllipoteichoic acid (n=24), linked, N-acetyl-D-glucosamine + 24 UDP | cytosol | 2.7.8.- | 471870.8.peg.2171 or 471870.8.peg.2502 or 471870.8.peg.2896 | -
TECA5SI17: isoheptadecanoyl-lipoteichoic acid synthesis (n=24), linked, N-acetylglucosamine substituted | Isoheptadecanoyllipoteichoic acid (n=24), linked, unsubstituted + 24 UDP-N-acetyl-alpha-D-glucosamine(2-) <-> 24 H+ + Isoheptadecanoyllipoteichoic acid (n=24), linked, N-acetyl-D-glucosamine + 24 UDP | cytosol | 2.7.8.- | 471870.8.peg.2171 or 471870.8.peg.2502 or 471870.8.peg.2896 | -
UAPGR: UDP-N-acetylenolpyruvoylglucosamine reductase | H+ + NADPH + UDP-N-acetyl-3-O-(1-carboxyvinyl)-D-glucosamine -> NADP+ + UDP-N-acetylmuramate | cytosol | 1.1.1.158 | 471870.8.peg.3282 | -
UDCPDPS: Undecaprenyl diphosphate synthase | Farnesyl diphosphate + 8 Isopentenyl diphosphate -> 8 Diphosphate + Undecaprenyl diphosphate | cytosol | 2.5.1.31 | - | -
URFGTT | 2-Octaprenyl-6-methoxy-1,4-benzoquinone + S-Adenosyl-L-methionine -> 2-Octaprenyl-3-methyl-6-methoxy-1,4-benzoquinone + S-Adenosyl-L-homocysteine + H+ | cytosol | 2.1.1.- | 471870.8.4137_13.peg | -